# Solute transport > carrier-mediated transport > MEX maltose transporter

Organism: Arabidopsis thaliana
Source: MapMan bin assignment (Mercator4 X4, Ensembl Plants 39)

Genes assigned to this bin (2):
- AT5G17523 (maltose excess-like protein)
- RCP1 (root cap 1 (RCP1))

Identifier: 24.2.14
Parent bin: Solute transport > carrier-mediated transport
